A KEGG organism pathway
Organism: Methyloprofundus sp. INp10_methR40d (Prokaryotes > Bacteria > other Gammaproteobacteria > Methyloprofundus)
The steps and any description are KEGG's general ones. This genome's genes are matched to them by orthology.

Reaction sequence 1 (genes listed for only part of it):
(1) GTP => 2,5-Diamino-6-(5-phospho-D-ribosylamino)pyrimidin-4(3H)-one. GTP + 4 H2O <=> Formate + 2,5-Diamino-6-(5-phospho-D-ribosylamino)pyrimidin-4(3H)-one + 2 Orthophosphate (R00425, EC 3.5.4.25). Catalysed by GTP cyclohydrolase II: methR_P2634; 3,4-dihydroxy 2-butanone 4-phosphate synthase / GTP cyclohydrolase II: methR_P0525.
(2) 2,5-Diamino-6-(5-phospho-D-ribosylamino)pyrimidin-4(3H)-one => 5-Amino-6-(5'-phosphoribosylamino)uracil. 2,5-Diamino-6-(5-phospho-D-ribosylamino)pyrimidin-4(3H)-one + H2O <=> 5-Amino-6-(5'-phosphoribosylamino)uracil + Ammonia (R03459, EC 3.5.4.26). Catalysed by diaminohydroxyphosphoribosylaminopyrimidine deaminase / 5-amino-6-(5-phosphoribosylamino)uracil reductase: methR_P0523.
(3) 5-Amino-6-(5'-phosphoribosylamino)uracil => 5-Amino-6-(5'-phospho-D-ribitylamino)uracil. 5-Amino-6-(5'-phospho-D-ribitylamino)uracil + NADP+ <=> 5-Amino-6-(5'-phosphoribosylamino)uracil + NADPH + H+ (R03458, EC 1.1.1.193). Catalysed by diaminohydroxyphosphoribosylaminopyrimidine deaminase / 5-amino-6-(5-phosphoribosylamino)uracil reductase: methR_P0523.
(4) 5-Amino-6-(5'-phospho-D-ribitylamino)uracil => 5-Amino-6-(1-D-ribitylamino)uracil. Reaction R07280. No gene is listed for this step.
(5) New starting compound: D-Ribulose 5-phosphate => L-3,4-Dihydroxybutan-2-one 4-phosphate. D-Ribulose 5-phosphate <=> L-3,4-Dihydroxybutan-2-one 4-phosphate + Formate (R07281, EC 4.1.99.12). Catalysed by 3,4-dihydroxy 2-butanone 4-phosphate synthase / GTP cyclohydrolase II: methR_P0525.
(6) 5-Amino-6-(1-D-ribitylamino)uracil + L-3,4-Dihydroxybutan-2-one 4-phosphate => 6,7-Dimethyl-8-(D-ribityl)lumazine. 5-Amino-6-(1-D-ribitylamino)uracil + L-3,4-Dihydroxybutan-2-one 4-phosphate <=> 6,7-Dimethyl-8-(D-ribityl)lumazine + 2 H2O + Orthophosphate (R04457, EC 2.5.1.78). Catalysed by 6,7-dimethyl-8-ribityllumazine synthase: methR_P0526.
(7) 6,7-Dimethyl-8-(D-ribityl)lumazine => Riboflavin. 2 6,7-Dimethyl-8-(D-ribityl)lumazine <=> Riboflavin + 5-Amino-6-(1-D-ribitylamino)uracil (R00066, EC 2.5.1.9). Catalysed by riboflavin synthase: methR_P0524.
(8) Riboflavin => FMN. ATP + Riboflavin <=> ADP + FMN (R00549, EC 2.7.1.26). Catalysed by riboflavin kinase / FMN adenylyltransferase: methR_P2411.
(9) FMN => FAD. ATP + FMN <=> Diphosphate + FAD (R00161, EC 2.7.7.2). Catalysed by riboflavin kinase / FMN adenylyltransferase: methR_P2411.

Further reactions:
* Reduced FMN => Dimethylbenzimidazole. Reduced FMN + Oxygen <=> Dimethylbenzimidazole + D-Erythrose 4-phosphate + H2O (R09083, EC 1.13.11.79). Catalysed by 5,6-dimethylbenzimidazole synthase: methR_P1912.
* Dimethylallyl phosphate + Reduced FMN => Prenylated FMNH2. Dimethylallyl phosphate + Reduced FMN <=> Prenylated FMNH2 + Orthophosphate (R11225, EC 2.5.1.129). Catalysed by flavin prenyltransferase: methR_P3228.
* Dimethylallyl diphosphate => Dimethylallyl phosphate. Dimethylallyl diphosphate + H2O <=> Dimethylallyl phosphate + Orthophosphate (R12896, EC 3.6.1.-). Catalysed by ADP-ribose diphosphatase: methR_P3325.

This pathway is Riboflavin metabolism - Methyloprofundus sp. INp10_methR40d.
KEGG pathway mein00740
Class: Metabolism > Metabolism of cofactors and vitamins
